EMBL GEMs Hyphomicrobium nitrativorans NL23: NAD Metabolism
Organism: Hyphomicrobium nitrativorans NL23
5 reactions and 2 genes.
The model file names no subsystems; reactions are grouped by the subsystem or pathway that their identifiers have in BiGG, VMH, KEGG or MetaCyc, so a group may be only a fragment of its pathway.

1. Nicotinate-mononucleotide adenylyltransferase, EC 6.3.5.1
   ATP + Deamino-NAD+ + L-Glutamine + H2O -> AMP + L-Glutamate + H+ + NAD+ + Diphosphate  (cytosol)
   Genes: WP_023788146.1

2. Nicotinamide ribonucleotide phosphohydrolase, EC 3.1.3.5
   H2O + NMN -> Phosphate + N Ribosylnicotinamide C11H15N2O5  (cytosol)
   Genes: WP_023785886.1

3. Purine nucleoside phosphorylase, EC 2.4.2.1
   Phosphate + N Ribosylnicotinamide C11H15N2O5 <-> H+ + Nicotinamide + Alpha-D-Ribose 1-phosphate  (cytosol)

4. Nucleotide phosphatase, EC 2.4.2.1
   H+ + Nicotinate + Alpha-D-Ribose 1-phosphate -> Phosphate + Nicotinate D-ribonucleoside  (cytosol)

5. Nicotinate D-ribonucleotide synthase (ATP), EC 2.7.1.173
   ATP + Nicotinate D-ribonucleoside -> ADP + H+ + Nicotinate D-ribonucleotide  (cytosol)
   Genes: WP_023785886.1